Pathway: Cationic antimicrobial peptide (CAMP) resistance - Streptomyces tsukubensis
KEGG pathway stsu01503
Organism: Streptomyces tsukubensis (Prokaryotes > Bacteria > Actinomycetota > Streptomyces)
Projected from a reference pathway through KEGG orthologs, so not all of it need apply to this organism.
Only part of this genome's gene assignments is listed here.
Class: Human Diseases > Drug resistance: antimicrobial

Cationic antimicrobial peptides (CAMPs) play an important role in host defense against microbial infection and are key components of the innate immune response. These are found among all classes of life ranging from prokaryotes to humans. In addition to the natural peptides, thousands of synthetic variants have been produced. CAMPs weaken the integrity of the bacterial inner and outer membranes and subsequently kill bacterial cells. On the other hand, bacteria have developed a number of mechanisms against CAMPs. These resistance mechanisms include decreased affinity to CAMPs by substitution of anionic cell surface constituents with cationic molecules; biosynthesis and crosslinking of cell envelope components; external trapping mechanisms that bind or neutralize the CAMPs by direct secretion of proteins, or the release of CAMPs binding molecules from the host cell surface; membrane efflux pumps; and production of peptidases.

[Genes]
  B7R87_16185: peptidyl-prolyl cis-trans isomerase [K03767; EC 5.2.1.8]
